Citrate cycle (TCA cycle) - Sinorhizobium prairiense
KEGG pathway spre00020
Organism: Sinorhizobium prairiense (Prokaryotes > Bacteria > Alphaproteobacteria > Sinorhizobium)
The steps and any description are KEGG's general ones. This genome's genes are matched to them by orthology.
Only part of this genome's gene assignments is listed here.
Class: Metabolism > Carbohydrate metabolism

The citrate cycle (TCA cycle, Krebs cycle) is an important aerobic pathway for the final steps of the oxidation of carbohydrates and fatty acids. The cycle starts with acetyl-CoA, the activated form of acetate, derived from glycolysis and pyruvate oxidation for carbohydrates and from beta oxidation of fatty acids. The two-carbon acetyl group in acetyl-CoA is transferred to the four-carbon compound of oxaloacetate to form the six-carbon compound of citrate. In a series of reactions two carbons in citrate are oxidized to CO2 and the reaction pathway supplies NADH for use in the oxidative phosphorylation and other metabolic processes. The pathway also supplies important precursor metabolites including 2-oxoglutarate. At the end of the cycle the remaining four-carbon part is transformed back to oxaloacetate. According to the genome sequence data, many organisms seem to lack genes for the full cycle, but contain genes for specific segments.

## Reactions
Acetyl-CoA + Oxaloacetate <=> Citrate. Citrate + CoA <=> Acetyl-CoA + H2O + Oxaloacetate (R00351, EC 2.3.3.1). Catalysed by citrate synthase: gltA (N0Q91_10195).
[Dihydrolipoyllysine-residue succinyltransferase] S-succinyldihydrolipoyllysine <=> Succinyl-CoA + Enzyme N6-(dihydrolipoyl)lysine. Succinyl-CoA + Enzyme N6-(dihydrolipoyl)lysine <=> CoA + [Dihydrolipoyllysine-residue succinyltransferase] S-succinyldihydrolipoyllysine (R02570, EC 2.3.1.61). Catalysed by 2-oxoglutarate dehydrogenase E2 component (dihydrolipoamide succinyltransferase): odhB (N0Q91_19195).
Enzyme N6-(dihydrolipoyl)lysine <=> Enzyme N6-(lipoyl)lysine. Enzyme N6-(dihydrolipoyl)lysine + NAD+ <=> Enzyme N6-(lipoyl)lysine + NADH + H+ (R07618, EC 1.8.1.4). Catalysed by dihydrolipoyl dehydrogenase: lpdA (N0Q91_02925), lpdA (N0Q91_10510), lpdA (N0Q91_19215).
Succinyl-CoA <=> Succinate. ATP + Succinate + CoA <=> ADP + Orthophosphate + Succinyl-CoA (R00405, EC 6.2.1.5). Catalysed by succinyl-CoA synthetase alpha subunit: sucD (N0Q91_19185); succinyl-CoA synthetase beta subunit: sucC (N0Q91_19180).
Succinate <=> Fumarate. Quinone + Succinate <=> Hydroquinone + Fumarate (R02164, EC 1.3.5.1). Catalysed by succinate dehydrogenase flavoprotein subunit: sdhA (N0Q91_19100); succinate dehydrogenase membrane anchor subunit: sdhD (N0Q91_19095).
(S)-Malate <=> Oxaloacetate. (S)-Malate + NAD+ <=> Oxaloacetate + NADH + H+ (R00342, EC 1.1.1.37). Catalysed by malate dehydrogenase: mdh (N0Q91_19175).
Pyruvate + Thiamin diphosphate => 2-(alpha-Hydroxyethyl)thiamine diphosphate. Pyruvate + Thiamin diphosphate <=> 2-(alpha-Hydroxyethyl)thiamine diphosphate + CO2 (R00014, EC 1.2.4.1). Catalysed by pyruvate dehydrogenase E1 component subunit alpha: pdhA (N0Q91_10535).
2-(alpha-Hydroxyethyl)thiamine diphosphate + Enzyme N6-(lipoyl)lysine <=> [Dihydrolipoyllysine-residue acetyltransferase] S-acetyldihydrolipoyllysine + Thiamin diphosphate (R03270, EC 1.2.4.1). Catalysed by pyruvate dehydrogenase E1 component subunit alpha: pdhA.
[Dihydrolipoyllysine-residue acetyltransferase] S-acetyldihydrolipoyllysine <=> Acetyl-CoA + Enzyme N6-(dihydrolipoyl)lysine. Acetyl-CoA + Enzyme N6-(dihydrolipoyl)lysine <=> CoA + [Dihydrolipoyllysine-residue acetyltransferase] S-acetyldihydrolipoyllysine (R02569, EC 2.3.1.12). Catalysed by pyruvate dehydrogenase E2 component (dihydrolipoyllysine-residue acetyltransferase): N0Q91_10525.
Pyruvate => Oxaloacetate. ATP + Pyruvate + HCO3- <=> ADP + Orthophosphate + Oxaloacetate (R00344, EC 6.4.1.1). Catalysed by pyruvate carboxylase: pyc (N0Q91_18195).

## Modules complete in this genome
Citrate cycle, first carbon oxidation, oxaloacetate => 2-oxoglutarate (M00010)
Gluconeogenesis, oxaloacetate => fructose-6P (M00003)
